Heparan sulfate biosynthesis in Gavia stellata

Class: Glycan metabolism. Proteins placed by automatic annotation (unreviewed entries).

Member: protein xylosyltransferase (EC 2.4.2.26). Genes: N328_04409 (A0A093F7G0)
  L-seryl-[protein] + UDP-alpha-D-xylose = 3-O-(beta-D-xylosyl)-L-seryl-[protein] + UDP + H(+) [RHEA:50192]
Other members. Genes: N328_12655 (A0A093FQH5)
